Lgals8
Organism: Rattus norvegicus (translated from human by orthology)
Evidence: text mining, prediction, high-throughput screens or automatic expansion of pathway diagrams; not curated as such by hand
Identifier: A0A8I6AHL3

Text-mined or predicted regulation:
A6HC66 regulates transcription of Lgals8 [ARACNe-GTEx, HTRIdb, PAZAR, DoRothEA confidence D; PMID 19828020]
Transcription factors without a cited paper, each regulates transcription of Lgals8: A0A8I5ZMQ8, Ets1, Fos, Foxp1, Gata2, Gata3, Hnf4a, Tfap2c [PAZAR, DoRothEA confidence D]; A6JX14, Brf2, Hbp1, Zhx2 [ReMap, DoRothEA confidence D]; A6K7B1 [ENCODE-proximal]; Foxa1 [ENCODE-proximal, PAZAR, DoRothEA confidence D]